DTTP biosynthesis in Podargus strigoides

Class: Pyrimidine metabolism. Proteins placed by automatic annotation (unreviewed entries).

Member: thymidylate synthase (EC 2.1.1.45). Genes: Tyms (PODSTR_R08015, A0A7L4GIZ3)
  dUMP + (6R)-5,10-methylene-5,6,7,8-tetrahydrofolate = 7,8-dihydrofolate + dTMP [RHEA:12104]
